Purine nucleoside salvage in Granulicatella balaenopterae

Class: Purine metabolism. Proteins placed by automatic annotation (unreviewed entries).

Member: purine-nucleoside phosphorylase (EC 2.4.2.1). Genes: SAMN05421767_10364 (A0A1H9HU31)
  a purine 2'-deoxy-D-ribonucleoside + phosphate = a purine nucleobase + 2-deoxy-alpha-D-ribose 1-phosphate [RHEA:36431]
